Organism: Acromyrmex insinuator. Proteins placed by automatic annotation (unreviewed entries).

Sub-pathway: pyridoxal 5'-phosphate from pyridoxal
Step 1 of 1: pyridoxal kinase (EC 2.7.1.35). Genes: Pdxk (G6Z75_0010512, A0A836F361)
  pyridoxal + ATP = pyridoxal 5'-phosphate + ADP + H(+) [RHEA:10224]
  pyridoxine + ATP = pyridoxine 5'-phosphate + ADP + H(+) [RHEA:25108]
  pyridoxamine + ATP = pyridoxamine 5'-phosphate + ADP + H(+) [RHEA:25104]

Not placed at a step:
Other members. Genes: Pnpo_1 (G6Z75_0008630, A0A836F240), Pnpo_0 (G6Z75_0002369, A0A836F561)

Pathway: pyridoxal 5'-phosphate salvage (cofactor metabolism) in Acromyrmex insinuator.
